# Cell cycle - yeast - Malassezia restricta
KEGG pathway mrt04111
Organism: Malassezia restricta (Eukaryotes > Fungi > Basidiomycetes > Malasseziomycetes)
Derived from the reference map by orthology, which does not show that the pathway is active here.
Class: Cellular Processes > Cell growth and death

Interactions and regulation (reference wiring, genes placed by orthology):
* MRET_3442 [TTK] activates MRET_2169 [MAD1] by phosphorylation.
* MRET_2169 [MAD1] dissociates from the complex of MRET_0449 [MAD2] + MRET_2686 [CDC20].
* The complex of MRET_0449 [MAD2] + MRET_2686 [CDC20] activates the complex of MRET_0449 [MAD2] + MRET_2686 [CDC20] + MRET_2353 [BUB3].
* The complex of MRET_0449 [MAD2] + MRET_2686 [CDC20] + MRET_2353 [BUB3] inhibits the complex of MRET_0647 [APC1] group (MRET_0647 [APC1], MRET_1681 [APC2], MRET_4313 [APC3], MRET_1914 [APC5], MRET_2617 [APC6], MRET_0546 [APC8], MRET_0248 [APC10], MRET_2147 [APC11]) + MRET_2686 [CDC20].
* The complex of MRET_0647 [APC1] group + MRET_2686 [CDC20] inhibits MRET_2351 [CDH1] by ubiquitination.
* MRET_0323 [HRAD1] binds MRET_1360 [HRAD17].
* MRET_1419 [MCM1] binds MRET_0264 [YOX1].
* The complex of MRET_2107 [SKP1]/MRET_1797 [CUL1]/MRET_0028 [RBX1] + MRET_3143 [CDC4] inhibits MRET_2232 [CDC6] by ubiquitination.
* MRET_2232 [CDC6] binds MRET_0591 [ORC1] group (MRET_0591 [ORC1], MRET_0259 [ORC3], MRET_2547 [ORC4], MRET_0891 [ORC5]).
* MRET_0591 [ORC1] group binds MRET_0435 [MCM5] group (MRET_0435 [MCM5], MRET_3695 [MCM7], MRET_0448 [MCM4], MRET_2325 [MCM2], MRET_0976 [MCM3], MRET_4052 [MCM6]).
* The complex of MRET_0577 [BUB1] + MRET_2353 [BUB3] activates MRET_2686 [CDC20] by phosphorylation.
* MRET_2353 [BUB3] activates the complex of MRET_0449 [MAD2] + MRET_2686 [CDC20] + MRET_2353 [BUB3].
* MRET_3451 [CDC28] acts indirectly on the complex of MRET_2685 [PHO85] + MRET_0963 [PCL1].
* MRET_3451 [CDC28] activates MRET_2232 [CDC6] by phosphorylation.
* MRET_0279 [MIH1] activates MRET_3451 [CDC28] by dephosphorylation.
* MRET_3482 [CKS1] binds MRET_3451 [CDC28].
* MRET_3990 [ESP1] inhibits the complex of MRET_4034 [SMC1] + MRET_2738 [SCC1].
* MRET_0582 [PHO81] inhibits MRET_2685 [PHO85].
* MRET_0582 [PHO81] is linked to Orthophosphate (relation type not given).
* MRET_1589 [CDC45] binds MRET_0435 [MCM5] group.
* The complex of MRET_0774 [DBF4] + MRET_4264 [CDC7] activates MRET_0435 [MCM5] group by phosphorylation.
* The complex of MRET_2107 [SKP1]/MRET_1797 [CUL1]/MRET_0028 [RBX1] + MRET_3096 [MET30] inhibits MRET_1027 [SWE1] by ubiquitination.
* MRET_1027 [SWE1] inhibits the complex of MRET_3451 [CDC28] + MRET_0505 [CLB2]/MRET_0601 [CLB2] by phosphorylation.
* MRET_4121 [PRMT5] inhibits MRET_1027 [SWE1] by phosphorylation.
* The complex of MRET_0647 [APC1] group + MRET_2351 [CDH1] inhibits MRET_0505 [CLB2]/MRET_0601 [CLB2] by ubiquitination.
* The complex of MRET_4151 [DBF2] + MRET_3313 [MOB1]/MRET_3343 [MOB1] activates MRET_0217 [CDC14] by phosphorylation.
* MRET_0217 [CDC14] activates MRET_2351 [CDH1] by dephosphorylation.

Genes:
* MRET_3451: cyclin-dependent kinase [K04563; EC 2.7.11.22]
* MRET_0215: transcription factor [K06647]
* MRET_2232: cell division control protein 6 [K02213]
* MRET_0591: origin recognition complex subunit 1 [K02603]
* MRET_0259: origin recognition complex subunit 3 [K02605]
* MRET_2547: origin recognition complex subunit 4 [K02606]
* MRET_0891: origin recognition complex subunit 5 [K02607]
* MRET_2325: DNA replication licensing factor MCM2 [K02540; EC 5.6.2.3]
* MRET_0976: DNA replication licensing factor MCM3 [K02541; EC 5.6.2.3]
* MRET_0448: DNA replication licensing factor MCM4 [K02212; EC 5.6.2.3]
* MRET_0435: DNA replication licensing factor MCM5 [K02209; EC 5.6.2.3]
* MRET_4052: DNA replication licensing factor MCM6 [K02542; EC 5.6.2.3]
* MRET_3695: DNA replication licensing factor MCM7 [K02210; EC 5.6.2.3]
* MRET_4264: cell division control protein 7 [K02214; EC 2.7.11.1]
* MRET_0774: regulatory subunit for Cdc7p protein kinase [K02309]
* MRET_1589: cell division control protein 45 [K06628]
* MRET_1419: transcription factor [K12412]
* MRET_0264: homeobox transcription factor [K12411]
* MRET_0319: mitogen-activated protein kinase 1/3 [K04371; EC 2.7.11.24]
* MRET_3310: mitogen-activated protein kinase 1/3 [K04371; EC 2.7.11.24]
* MRET_0647: anaphase-promoting complex subunit 1 [K03348]
* MRET_1681: anaphase-promoting complex subunit 2 [K03349]
* MRET_4313: anaphase-promoting complex subunit 3 [K03350]
* MRET_1914: anaphase-promoting complex subunit 5 [K03352]
* MRET_2617: anaphase-promoting complex subunit 6 [K03353]
* MRET_0546: anaphase-promoting complex subunit 8 [K03355]
* MRET_0248: anaphase-promoting complex subunit 10 [K03357]
* MRET_2147: anaphase-promoting complex subunit 11 [K03358]
* MRET_2686: cell division cycle 20, cofactor of APC complex [K03363]
* MRET_2107: S-phase kinase-associated protein 1 [K03094]
* MRET_1797: cullin 1 [K03347]
* MRET_0028: RING-H2 domain core subunit of multiple ubiquitin ligase complexes [K03868; EC 2.3.2.32]
* MRET_3951: F-box and leucine-rich repeat protein GRR1 [K03360]
* MRET_3143: F-box and WD-40 domain protein CDC4 [K03361]
* MRET_0963: cyclin (Pcl1) [K06656]
* MRET_2685: negative regulator of the PHO system [K06655; EC 2.7.11.22]
* MRET_0582: CDK inhibitor PHO81 [K06653]
* MRET_3442: serine/threonine-protein kinase TTK/MPS1 [K08866; EC 2.7.12.1]
* MRET_2169: mitotic spindle assembly checkpoint protein MAD1 [K06679]
* MRET_0449: mitotic spindle assembly checkpoint protein MAD2 [K02537]
* MRET_0577: checkpoint serine/threonine-protein kinase [K02178; EC 2.7.11.1]
* MRET_2353: cell cycle arrest protein BUB3 [K02180]
* MRET_3275: DASH complex subunit DAM1 [K02307]
* MRET_2319: serine/threonine-protein kinase Chk1 [K02216; EC 2.7.11.1]
* MRET_3990: separase [K02365; EC 3.4.22.49]
* MRET_3140: serine/threonine-protein phosphatase 2A regulatory subunit B [K04354]
* MRET_2324: serine/threonine-protein phosphatase 2A catalytic subunit [K04382; EC 3.1.3.16]
* MRET_1226: serine/threonine-protein phosphatase 2A regulatory subunit A [K03456]
* MRET_3465: guanine nucleotide exchange factor LTE1 [K06681]
* MRET_4151: serine/threonine-protein kinase [K06684; EC 2.7.11.-]
* MRET_3313: maintenance of ploidy protein MOB2 [K06685]
* MRET_3343: MOB kinase activator 1 [K06685]
* MRET_0217: cell division cycle 14 [K06639; EC 3.1.3.16, 3.1.3.48]
* MRET_2351: cell division cycle 20-like protein 1, cofactor of APC complex [K03364]
* MRET_0505: G2/mitotic-specific cyclin 1/2 [K23469]
* MRET_0601: G2 mitotic-specific protein [K23469]
* MRET_0279: M-phase inducer tyrosine phosphatase [K02555; EC 3.1.3.48]
* MRET_3482: cyclin-dependent kinase regulatory subunit CKS1 [K02219]
* MRET_1027: mitosis inhibitor protein kinase SWE1 [K03114; EC 2.7.11.1]
* MRET_3096: F-box and WD-40 domain protein MET30 [K10259]
* MRET_0413: dual specificity tyrosine-phosphorylation-regulated kinase 2/3/4 [K18669; EC 2.7.12.1]
* MRET_4121: type II protein arginine methyltransferase [K02516; EC 2.1.1.320]
* MRET_0323: cell cycle checkpoint protein [K02830; EC 3.1.11.2]
* MRET_1360: cell cycle checkpoint protein [K06662]
* MRET_0724: MRC1-like domain protein [K11272]
* MRET_1541: transcriptional co-repressor [K06665]
* MRET_3972: general repressor of transcription [K06666]
* MRET_4034: structural maintenance of chromosomes protein [K06636]
* MRET_2738: cohesin complex subunit SCC1 [K06670]
* MRET_1737: cohesin loading factor subunit SCC2 [K06672]
* MRET_3855: structural maintenance of chromosomes protein [K06674]
* MRET_0495: condensin complex subunit 2 [K06676]
* MRET_0171: condensin complex subunit 1 [K06677]
* MRET_3892: condensin complex subunit 3 [K06678]
